Reactions with no subsystem in Streptococcus oralis subsp tigurinus 1366
Subsystem of AGORA2 Streptococcus oralis subsp tigurinus 1366, a genome-scale metabolic model of Streptococcus oralis subsp tigurinus 1366, version 2.01. It holds 2 reactions and 5 genes.

1. ATP synthase (four protons for one ATP), EC 3.6.3.14
   ADP [cytosol] + 4 proton [extracellular space] + hydrogenphosphate [cytosol] => ATP [cytosol] + Water [cytosol] + 3 proton [cytosol]
   Genes: H353_RS15815 and H353_RS15830 and H353_RS15820 and unknown gene and H353_RS15835 and unknown gene and H353_RS15825 and unknown genes
   MetaNetX MNXR81785

2. bio1
   0.0030965 10-Formyltetrahydrofolate + 0.0030965 2-Demethylmenaquinone 8 + 0.0030965 5-Methyltetrahydrofolate + 0.0030965 acyl carrier protein + 0.025011 Peptidoglycan polymer (n subunits) + 0.0030965 Adenosylcobalamin + 0.42793 L-alanine + 0.0030965 S-Adenosyl-L-methionine + 0.2467 L-arginine + 0.20083 L-asparagine + 0.20083 L-aspartate + 40.1102 ATP + 0.0030965 calcium(2+) + 0.0030965 Chloride + 0.010648 cardiolipin (tetraoctadecanoyl, n-C18:0) + 0.010648 cardiolipin (14-methyl-hexadecanoyl, anteiso-C17) + 0.010648 cardiolipin (15-methyl-hexadecanoyl, iso-C17) + 0.0030965 Coenzyme A + 0.0030965 Co2+ + 0.084104 CTP + 0.0030965 Cu2+ + 0.076147 L-cysteine + 0.018906 dATP + 0.013138 dCTP + 0.013138 dGTP + DNA replication + 0.018906 dTTP + 0.0030965 Flavin adenine dinucleotide oxidized + 0.0030965 Fe2+ + 0.0030965 Fe3+ + 0.21909 L-glutamine + 0.21909 L-glutamate + 0.50987 Glycine + 0.001806 glycerol teichoic acid (n=45), linked, unsubstituted + 0.001806 glycerol teichoic acid (n=45), linked, D-ala substituted + 0.001806 glycerol teichoic acid (n=45), linked, glucose substituted + 0.0030965 Reduced glutathione + 0.13541 GTP + 35.5403 Water + 0.079264 L-histidine + 0.2418 L-isoleucine + 0.0030965 potassium + 0.37539 L-leucine + 0.28544 L-lysine + 0.1278 L-methionine + 0.0030965 magnesium + 0.0030965 Mn2+ + 0.0030965 Menaquinone 8 + 0.0030965 Nicotinamide adenine dinucleotide + 0.0030965 Nicotinamide adenine dinucleotide phosphate + 0.010648 phosphatidylethanolamine (dioctadecanoyl, n-C18:0) + 0.010648 Phosphatidylethanolamine (14-methyl-hexadecanoyl, anteiso-C17) + 0.010648 Phosphatidylethanolamine (15-methyl-hexadecanoyl, iso-C17) + 0.010648 Phosphatidylglycerol (dioctadecanoyl, n-C18:0) + 0.010648 Phosphatidylglycerol (14-methyl-hexadecanoyl, anteiso-C17) + 0.010648 Phosphatidylglycerol (15-methyl-hexadecanoyl, iso-C17) + 0.15452 L-phenylalanine + 0.0030965 Protoheme + 0.18435 L-proline + Protein biosynthesis + 0.0030965 Putrescine + 0.0030965 Pyridoxal 5-phosphate + 0.0030965 Ubiquinone-8 + 0.0030965 Riboflavin + RNA transcription + 0.17946 L-serine + 0.0030965 Siroheme + 0.0030965 sulfate + 0.0030965 Spermidine + 0.001885 minor teichoic acid (acetylgalactosamine glucose phosphate, n=30) + 0.0030965 5,6,7,8-Tetrahydrofolate + 0.0030965 Thiamine diphosphate + 0.21107 L-threonine + 0.047202 L-tryptophan + 0.12068 L-tyrosine + 0.025011 Undecaprenyl diphosphate + 0.090832 UTP + 0.35223 L-valine + 0.0030965 Zinc => 0.025011 Peptidoglycan polymer (n-1 subunits) + 40 ADP + 0.0030965 apoprotein + Produced biomass + 0.0030965 Cobinamide + 0.0030965 5,6-Dimethylbenzimidazole + 40 proton + 39.9969 hydrogenphosphate + 0.48461 Diphosphate  (cytosol)